# Galactose metabolism - Klebsiella terrigena
KEGG pathway rtg00052
Organism: Klebsiella terrigena (Prokaryotes > Bacteria > Enterobacteria > Klebsiella)
Projected from a reference pathway through KEGG orthologs, so not all of it need apply to this organism.
Class: Metabolism > Carbohydrate metabolism

## Galactose degradation, Leloir pathway, galactose => alpha-D-glucose-1P (module M00632, complete in this genome)
1) D-Galactose <=> alpha-D-Galactose (R10619, EC 5.1.3.3). Catalysed by aldose 1-epimerase: galM (NCTC13098_05259).
2) alpha-D-Galactose => alpha-D-Galactose 1-phosphate. ATP + alpha-D-Galactose <=> ADP + alpha-D-Galactose 1-phosphate (R01092, EC 2.7.1.6). Catalysed by galactokinase: galK (NCTC13098_05258).
3) alpha-D-Galactose 1-phosphate + UDP-glucose <=> UDP-alpha-D-galactose + D-Glucose 1-phosphate. UDP-glucose + alpha-D-Galactose 1-phosphate <=> D-Glucose 1-phosphate + UDP-alpha-D-galactose (R00955, EC 2.7.7.12). Catalysed by UDPglucose--hexose-1-phosphate uridylyltransferase: galT (NCTC13098_05257).
4) UDP-alpha-D-galactose <=> UDP-glucose. UDP-glucose <=> UDP-alpha-D-galactose (R00291, EC 5.1.3.2). Catalysed by UDP-glucose 4-epimerase: galE (NCTC13098_05256).

## Galactonate degradation, De Ley-Doudoroff pathway, galactonate => glycerate-3P (module M00552, complete in this genome)
1) D-Galactonate => 2-Dehydro-3-deoxy-D-galactonate. D-Galactonate <=> 2-Dehydro-3-deoxy-D-galactonate + H2O (R03033, EC 4.2.1.6). Catalysed by galactonate dehydratase: dgoD_1 (NCTC13098_00009).
2) 2-Dehydro-3-deoxy-D-galactonate => 2-Dehydro-3-deoxy-6-phospho-D-galactonate. ATP + 2-Dehydro-3-deoxy-D-galactonate <=> ADP + 2-Dehydro-3-deoxy-6-phospho-D-galactonate (R03387, EC 2.7.1.58). Catalysed by 2-dehydro-3-deoxygalactonokinase: NCTC13098_00007, NCTC13098_06394.
3) 2-Dehydro-3-deoxy-6-phospho-D-galactonate => D-Glyceraldehyde 3-phosphate. 2-Dehydro-3-deoxy-6-phospho-D-galactonate <=> Pyruvate + D-Glyceraldehyde 3-phosphate (R01064, EC 4.1.2.21). Catalysed by 2-dehydro-3-deoxyphosphogalactonate aldolase: dgoA_1 (NCTC13098_00008), dgoA_2 (NCTC13098_06393).
4) D-Glyceraldehyde 3-phosphate => 3-Phospho-D-glyceroyl phosphate. D-Glyceraldehyde 3-phosphate + Orthophosphate + NAD+ <=> 3-Phospho-D-glyceroyl phosphate + NADH + H+ (R01061, EC 1.2.1.12). Catalysed by glyceraldehyde 3-phosphate dehydrogenase (phosphorylating): gap_1 (NCTC13098_03510), gap_3 (NCTC13098_03978), gapA_2 (NCTC13098_04235).
5) 3-Phospho-D-glyceroyl phosphate => 3-Phospho-D-glycerate. ATP + 3-Phospho-D-glycerate <=> ADP + 3-Phospho-D-glyceroyl phosphate (R01512, EC 2.7.2.3). Catalysed by phosphoglycerate kinase: pgk (NCTC13098_01040).

## Further reactions
- UDP-alpha-D-galactose <=> UDP-alpha-D-galactofuranose (R00505, EC 5.4.99.9). Catalysed by UDP-galactopyranose mutase: rfbD_2 (NCTC13098_02347).
- D-Tagatose 6-phosphate <=> D-Tagatose 1,6-bisphosphate. D-Tagatose 6-phosphate + ATP <=> D-Tagatose 1,6-bisphosphate + ADP (R03236, EC 2.7.1.11). Catalysed by 6-phosphofructokinase 1: pfkA_1 (NCTC13098_02404), pfkA_2 (NCTC13098_07111); 6-phosphofructokinase 2: pfkB (NCTC13098_03049).
- D-Tagatose 1,6-bisphosphate <=> Glycerone phosphate + D-Glyceraldehyde 3-phosphate (R01069, EC 4.1.2.40). Catalysed by tagatose 1,6-diphosphate aldolase GatY/KbaY: kbaY_1 (NCTC13098_00744); D-tagatose-1,6-bisphosphate aldolase subunit GatZ/KbaZ: kbaZ (NCTC13098_00752).
- D-Tagatose 6-phosphate <=> D-Tagatose 1,6-bisphosphate. CTP + D-Tagatose 6-phosphate <=> CDP + D-Tagatose 1,6-bisphosphate (R03237, EC 2.7.1.11). Catalysed by 6-phosphofructokinase 1: pfkA_1, pfkA_2; 6-phosphofructokinase 2: pfkB.
- D-Tagatose 6-phosphate <=> D-Tagatose 1,6-bisphosphate. UTP + D-Tagatose 6-phosphate <=> UDP + D-Tagatose 1,6-bisphosphate (R03238, EC 2.7.1.11). Catalysed by 6-phosphofructokinase 1: pfkA_1, pfkA_2; 6-phosphofructokinase 2: pfkB.
- D-Tagatose 6-phosphate <=> D-Tagatose 1,6-bisphosphate. ITP + D-Tagatose 6-phosphate <=> IDP + D-Tagatose 1,6-bisphosphate (R03239, EC 2.7.1.11). Catalysed by 6-phosphofructokinase 1: pfkA_1, pfkA_2; 6-phosphofructokinase 2: pfkB.
- Galactitol => Galactitol 1-phosphate. Galactitol + Protein N(pi)-phospho-L-histidine <=> Galactitol 1-phosphate + Protein histidine (R05570, EC 2.7.1.200). Catalysed by galactitol PTS system EIIA component: NCTC13098_01614; galactitol PTS system EIIB component: NCTC13098_01610; galactitol PTS system EIIC component: gatC_2 (NCTC13098_01612).
- D-Galactose <=> D-Tagatose (R13545, EC 5.3.1.4). Catalysed by L-arabinose isomerase: NCTC13098_00629, NCTC13098_00630, araA (NCTC13098_06239).
- Lactose => alpha-D-Glucose + D-Galactose. Lactose + H2O <=> alpha-D-Glucose + D-Galactose (R01678, EC 3.2.1.23). Catalysed by beta-galactosidase: lacZ_1 (NCTC13098_03476), lacZ_5 (NCTC13098_04689).
- alpha-D-Glucose <=> alpha-D-Glucose 6-phosphate. ATP + alpha-D-Glucose <=> ADP + alpha-D-Glucose 6-phosphate (R01786, EC 2.7.1.2). Catalysed by glucokinase: glk (NCTC13098_01879).
- Galactan => D-Galactose. Galactan + H2O <=> D-Galactose + Galactan (R01105, EC 3.2.1.23). Catalysed by beta-galactosidase: lacZ_1, lacZ_5; beta-galactosidase: lacZ_2 (NCTC13098_03922), bglY (NCTC13098_05737).
- alpha-D-Galactosyl-(1->3)-1D-myo-inositol <=> D-Galactose + myo-Inositol. alpha-D-Galactosyl-(1->3)-1D-myo-inositol + H2O <=> myo-Inositol + D-Galactose (R01194, EC 3.2.1.22). Catalysed by alpha-galactosidase: melA (NCTC13098_06765); alpha-galactosidase: rafA_2 (NCTC13098_07135).
- Raffinose => Sucrose. Raffinose + H2O <=> D-Galactose + Sucrose (R01103, EC 3.2.1.22). Catalysed by alpha-galactosidase: melA; alpha-galactosidase: rafA_2.
- Sucrose => D-Glucose + D-Fructose. Sucrose + H2O <=> D-Fructose + D-Glucose (R00801, EC 3.2.1.10, 3.2.1.20, 3.2.1.26). Catalysed by oligo-1,6-glucosidase: malL_3 (NCTC13098_04294); alpha-glucosidase: malL_2 (NCTC13098_04056), tvaI (NCTC13098_05852); beta-fructofuranosidase: sacA_1 (NCTC13098_01256), scrB_2 (NCTC13098_05540).
- Raffinose => Melibiose. Raffinose + H2O <=> Melibiose + D-Fructose (R02410, EC 3.2.1.26). Catalysed by beta-fructofuranosidase: sacA_1, scrB_2.
- Melibiose => D-Galactose + D-Glucose. Melibiose + H2O <=> D-Galactose + D-Glucose (R01101, EC 3.2.1.22). Catalysed by alpha-galactosidase: melA; alpha-galactosidase: rafA_2.
- Stachyose => D-Galactose + Raffinose. Stachyose + H2O <=> Raffinose + D-Galactose (R03634, EC 3.2.1.22). Catalysed by alpha-galactosidase: melA; alpha-galactosidase: rafA_2.
- Stachyose => D-Gal alpha 1->6D-Gal alpha 1->6D-Glucose. Stachyose + H2O <=> D-Gal alpha 1->6D-Gal alpha 1->6D-Glucose + D-Fructose (R03635, EC 3.2.1.26). Catalysed by beta-fructofuranosidase: sacA_1, scrB_2.
- D-Gal alpha 1->6D-Gal alpha 1->6D-Glucose => Melibiose + D-Galactose. D-Gal alpha 1->6D-Gal alpha 1->6D-Glucose + H2O <=> D-Galactose + Melibiose (R05549, EC 3.2.1.22). Catalysed by alpha-galactosidase: melA; alpha-galactosidase: rafA_2.
- D-Glucose 1-phosphate <=> UDP-glucose. UTP + D-Glucose 1-phosphate <=> Diphosphate + UDP-glucose (R00289, EC 2.7.7.9). Catalysed by UTP--glucose-1-phosphate uridylyltransferase: galF (NCTC13098_02320), galU (NCTC13098_03031).
- D-Glucose 1-phosphate <=> alpha-D-Glucose 6-phosphate (R00959, EC 5.4.2.2). Catalysed by phosphoglucomutase: pgm (NCTC13098_05313).
- 3-beta-D-Galactosyl-sn-glycerol <=> Glycerol + D-Galactose. 3-beta-D-Galactosyl-sn-glycerol + H2O <=> D-Galactose + Glycerol (R01104, EC 3.2.1.22). Catalysed by alpha-galactosidase: melA; alpha-galactosidase: rafA_2.
- Epimelibiose <=> D-Mannose + D-Galactose. Epimelibiose + H2O <=> D-Mannose + D-Galactose (R01329, EC 3.2.1.22). Catalysed by alpha-galactosidase: melA; alpha-galactosidase: rafA_2.
- Melibiitol <=> D-Sorbitol + D-Galactose. Melibiitol + H2O <=> D-Sorbitol + D-Galactose (R02926, EC 3.2.1.22). Catalysed by alpha-galactosidase: melA; alpha-galactosidase: rafA_2.
- N-Acetyl-D-galactosamine => N-Acetyl-D-galactosamine 6-phosphate. N-Acetyl-D-galactosamine + Protein N(pi)-phospho-L-histidine <=> N-Acetyl-D-galactosamine 6-phosphate + Protein histidine (R08366, EC 2.7.1.-). Catalysed by N-acetylgalactosamine PTS system EIIA component: manX_2 (NCTC13098_00747); N-acetylgalactosamine PTS system EIIB component: manX_3 (NCTC13098_00750); N-acetylgalactosamine PTS system EIIC component: agaC_2 (NCTC13098_00749); N-acetylgalactosamine PTS system EIID component: manZ_2 (NCTC13098_00748).
- N-Acetyl-D-galactosamine 6-phosphate => D-Galactosamine 6-phosphate. N-Acetyl-D-galactosamine 6-phosphate + H2O <=> D-Galactosamine 6-phosphate + Acetate (R05168, EC 3.5.1.-). Catalysed by N-acetylgalactosamine-6-phosphate deacetylase: nagA_1 (NCTC13098_00746).
- D-Galactosamine 6-phosphate => D-Tagatose 6-phosphate. D-Galactosamine 6-phosphate + H2O <=> D-Tagatose 6-phosphate + Ammonia (R08365, EC 3.5.99.-). Catalysed by D-galactosamine 6-phosphate deaminase/isomerase: agaS (NCTC13098_00745).
- D-Galactosamine => D-Galactosamine 6-phosphate. D-Galactosamine + Protein N(pi)-phospho-L-histidine <=> D-Galactosamine 6-phosphate + Protein histidine (R08367, EC 2.7.1.-). Catalysed by N-acetylgalactosamine PTS system EIIA component: manX_2; galactosamine PTS system EIIB component: manX_1 (NCTC13098_00743); galactosamine PTS system EIIC component: agaC_1 (NCTC13098_00742); galactosamine PTS system EIID component: manZ_1 (NCTC13098_00741).

## Modules complete in this genome
- Galactonate degradation, De Ley-Doudoroff pathway, galactonate => glycerate-3P (M00552)
- Galactose degradation, Leloir pathway, galactose => alpha-D-glucose-1P (M00632)
- UDP-Gal biosynthesis, Gal => UDP-Gal (M00554)
- UDP-Galf biosynthesis, UDP-Glc => UDP-Galf (M01004)
